UDP-N-acetyl-alpha-D-glucosamine biosynthesis in Thermoanaerobacterium aotearoense SCUT27

Class: Nucleotide-sugar biosynthesis. Proteins placed by automatic annotation (unreviewed entries).

Sub-pathway: UDP-N-acetyl-alpha-D-glucosamine from N-acetyl-alpha-D-glucosamine 1-phosphate
Step 1 of 1: UDP-N-acetylglucosamine diphosphorylase (EC 2.7.7.23); glucosamine-1-phosphate N-acetyltransferase (EC 2.3.1.157). Genes: glmU (V518_1900, W9EE53)
  N-acetyl-alpha-D-glucosamine 1-phosphate + UTP + H(+) = UDP-N-acetyl-alpha-D-glucosamine + diphosphate [RHEA:13509]
  alpha-D-glucosamine 1-phosphate + acetyl-CoA = N-acetyl-alpha-D-glucosamine 1-phosphate + CoA + H(+) [RHEA:13725]
